Organism: Aliidiomarina taiwanensis. Proteins placed by automatic annotation (unreviewed entries).

Sub-pathway: glycine from L-threonine
Step 1 of 2: L-threonine 3-dehydrogenase (EC 1.1.1.103). Genes: tdh (CWE15_04735, A0A432X779)
  L-threonine + NAD(+) = (2S)-2-amino-3-oxobutanoate + NADH + H(+) [RHEA:13161]
Step 2 of 2: glycine C-acetyltransferase (EC 2.3.1.29). Genes: kbl (CWE15_04740, A0A432X7C1)
  glycine + acetyl-CoA = (2S)-2-amino-3-oxobutanoate + CoA [RHEA:20736]

Pathway: L-threonine degradation via oxydo-reductase pathway (amino-acid degradation) in Aliidiomarina taiwanensis.
